Organism: Helianthus annuus
Source: MapMan bin assignment (PLAZA 5.0)

Genes assigned to this bin (1):
- HanXRQChr09g0256711

MapMan bin: DNA damage response > base excision repair (BER) > apurinic/apyrimidinic (AP) endonuclease activities > AP-endonuclease (APE2)
Identifier: 14.5.10.2
Parent bin: DNA damage response > base excision repair (BER) > apurinic/apyrimidinic (AP) endonuclease activities
